One subsystem of Minicystis-rosea (paromita98/RECONSTRUCTION-OF-GENOME-SCALE-METABOLIC-MODEL), a genome-scale metabolic model of Minicystis rosea: 3 reactions and 7 genes.

- H2O + NAD + Glycolaldehyde ⇌ 2 H+ + NADH + Glycolate in the cytosol. glycolaldehyde:NAD+ oxidoreductase (EC 1.2.1.21), encoded by NZ_CP016211_1_13020387_13018873 or NZ_CP016211_1_14442815_14441388 or NZ_CP016211_1_15517313_15515907 or NZ_CP016211_1_2927564_2926212 or NZ_CP016211_1_3995247_3993802 or NZ_CP016211_1_6728941_6727532. KEGG R01333; MetaNetX MNXR100060.
- L-Fuculose1-phosphate ⇌ Glycerone-phosphate + L-Lactaldehyde in the cytosol. L-Fuculose-1-phosphate lactaldehyde-lyase (EC 4.1.2.17), encoded by NZ_CP016211_1_1801476_1802174. KEGG R02262; MetaNetX MNXR99470.
- H2O + NAD + L-Lactaldehyde → 2 H+ + NADH + L-Lactate in the cytosol. (S)-lactaldehyde:NAD+ oxidoreductase (EC 1.2.1.21), encoded by NZ_CP016211_1_13020387_13018873 or NZ_CP016211_1_14442815_14441388 or NZ_CP016211_1_15517313_15515907 or NZ_CP016211_1_2927564_2926212 or NZ_CP016211_1_3995247_3993802 or NZ_CP016211_1_6728941_6727532. KEGG R01446; MetaNetX MNXR101018.

Subsystem: D-arabinose degradation I